Vang02g10450 targets
Vigna angularis, PlantRegMap

Method: promoter scan with the factor's binding motif, no further support

Genes with the motif in their promoter (148):
Vang0121s00780, Vang0439s00040, Vang0145s00550, Vang0370s00150, Vang03g09230, Vang03g12110, Vang0033ss01070, Vang03g13870, Vang0751s00040, Vang0156s00490, Vang0005s01490, Vang08g03830, Vang0156s00590, Vang04g17380, Vang10g00990, Vang04g09170, Vang0022ss04060, Vang04g06890, Vang0789s00020, Vang0394s00190, Vang04g04020, Vang08g06190, Vang0697s00070, Vang0021ss02790, Vang0039ss01810,
Vang05g10710, Vang05g06360, Vang03g07450, Vang05g02430, Vang10g03000, Vang11g05850, Vang02g07980, Vang0236s00170, Vang0069ss00410, Vang05g03080, Vang03g16490, Vang07g07940, Vang08g00090, Vang0022ss01150, Vang0255s00040, Vang0994s00030, Vang03g06830, Vang08g01530, Vang03g01030, Vang03g08110, Vang11g13250, Vang0076s00040, Vang03g11590, Vang04g00770, Vang0612s00070,
Vang01g16450, Vang03g08840, Vang03g01360, Vang0345s00090, Vang0625s00020, Vang1575s00010, Vang03g09720, Vang02g06080, Vang0065s00640, Vang0268s00170, Vang03g17310, Vang0408s00150, Vang0058ss00660, Vang1012s00010, Vang06g22110, Vang0197s00140, Vang0013ss00630, Vang05g06450, Vang02g08480, Vang04g17620, Vang05g04580, Vang05g10590, Vang04g00340, Vang0784s00010, Vang02g03610,
Vang0021ss01390, Vang03g05410, Vang06g06520, Vang04g10570, Vang06g04020, Vang11g02930, Vang01g18700, Vang06g15790, Vang0509s00050, Vang11g09850, Vang06g13560, Vang06g22310, Vang03g15800, Vang02g06170, Vang06g17730, Vang0045ss01380, Vang09g06280, Vang0171s00110, Vang06g12720, Vang0010ss02910, Vang04g04830, Vang06g22460, Vang02g03530, Vang06g19750, Vang0238s00070,
Vang0022ss04470, Vang0589s00050, Vang0543s00030, Vang07g02420, Vang11g16460, Vang0718s00030, Vang11g07380, Vang01g14410, Vang03g13500, Vang09g03150, Vang0112s00090, Vang0577s00100, Vang03g18140, Vang03g12930, Vang0174s00410, Vang0010ss01030, Vang0700s00010, Vang0063ss00040, Vang0910s00010, Vang11g09220, Vang11g03050, Vang06g22150, Vang08g04630, Vang02g05900, Vang0066ss00230,
Vang0022ss01910, Vang11g17630, Vang03g04170, Vang05g00640, Vang0017s01070, Vang03g03800, Vang08g01540, Vang04g02890, Vang0214s00040, Vang03g10630, Vang09g02330, Vang0053ss00300, Vang04g00010, Vang0022ss04720, Vang04g07160, Vang0236s00180, Vang0969s00010, Vang04g10280, Vang03g04990, Vang01g01390, Vang09g00860, Vang06g06780, Vang08g02840
